PtdIns(4,5)P2 in cytokinesis pathway
Organism: Mus musculus. WikiPathways WP5199.
This pathway was inferred from Homo sapiens pathway WP5199.gpml (WP5199_r125330) with a 100.0% conversion rate.
Classified as: signaling pathway; phosphatidylinositol metabolic pathway; lipid signaling pathway; cell cycle pathway

Phosphatidylinositol 4,5-bisphosphate -- also known as PtdIns(4,5)P2 or PIP2 or PI(4,5)P2 -- acts as a central component in the process of bridge stability during the final steps of cytokinesis. Furthermore, PtdIns(4,5)P2 shows bidirectional interactions with many different metabolites such as anillin, ERM-complex. But also Septin2, F-actin and other depicted components visualized in the pathway are required to finalize cytokinesis between two sister cells.

How the pathway is wired (the order is not curated; it follows the arrows of the diagram):
1. Rab35 binds Ocrl (PMID 21706022)
2. Ocrl -> PtdIns(4,5)P2 (transcription/translation) (PMID 21971085)
3. PtdIns(4,5)P2 is converted to PtdIns(3,4,5)P3 + CDP-DAG (bound by Ezr:Rdx:Msn complex; catalysed by PCL; PMID 23012232, 20308985, 25748412)
4. [Phosphoinositides metabolism] leads to PtdIns(4,5)P2
5. Kif23:Racgap1 complex binds PtdIns(4,5)P2
6. Kif23:Racgap1 complex binds Rhoa
7. Kif23:Racgap1 complex stimulates Anln
8. Rhoa binds PtdIns(4,5)P2 (PMID 24914539)
9. Anln binds PtdIns(4,5)P2 (PMID 22197245)
10. Anln binds Rhoa (PMID 20178751)
11. Myl2 binds Anln (PMID 20178751)
12. Myl2 stimulates Afap1
13. Myl2 stimulates Septin2
14. Afap1 binds Ezr:Rdx:Msn complex
15. Afap1 binds Anln (PMID 20178751)
16. Afap1 stimulates Septin2
17. Ezr:Rdx:Msn complex binds Afap1
18. Septin2 binds Anln (PMID 20178751)
19. Septin2 binds PtdIns(4,5)P2 (PMID 22197245)

Members (12): Afap1, Kif23, Septin2, Ezr, Ocrl, Anln, Rhoa, Myl2, Rdx, Racgap1, Msn, Rab35

Compounds: PtdIns(4,5)P2 (CHEBI:83419), CDP-DAG (CHEBI:17962), PtdIns(3,4,5)P3 (CHEBI:83416), PCL (CHEBI:53200)

Linked pathways: Phosphoinositides metabolism
References:
- Stith BJ (2015) Phospholipase C and D regulation of Src,calcium release and membrane fusion during Xenopus laevis development. Dev Biol. PMID 25748412
- Echard A (2012) Phosphoinositides and cytokinesis: the "PIP" of the iceberg. Cytoskeleton (Hoboken). PMID 23012232
- Vicinanza M et al. (2011) OCRL controls trafficking through early endosomes via PtdIns4,5P₂-dependent regulation of endosomal actin. EMBO J. PMID 21971085
- Fehon RG et al. (2010) Organizing the cell cortex: the role of ERM proteins. Nat Rev Mol Cell Biol. PMID 20308985
- Zhang L et al. (2010) Anillin. Curr Biol. PMID 20178751
- Croisé P et al. (2014) Rho GTPases, phosphoinositides, and actin: a tripartite framework for efficient vesicular trafficking. Small GTPases. PMID 24914539
- Dambournet D et al. (2011) Rab35 GTPase and OCRL phosphatase remodel lipids and F-actin for successful cytokinesis. Nat Cell Biol. PMID 21706022
- Liu J et al. (2012) Cleavage furrow organization requires PIP(2)-mediated recruitment of anillin. Curr Biol. PMID 22197245